Organism: Erigeron canadensis
Source: MapMan bin assignment (PLAZA 5.0)

Genes assigned to this bin (3):
- ECA236G1515
- ECA233G4228
- ECA240G3850

MapMan bin: Cell cycle organisation > mitosis and meiosis > sister chromatid separation > spindle assembly checkpoint machinery > checkpoint protein (BUB3)
Identifier: 13.3.4.5.2
Parent bin: Cell cycle organisation > mitosis and meiosis > sister chromatid separation > spindle assembly checkpoint machinery
